Organism: Pseudomassariella vexata. Proteins placed by automatic annotation (unreviewed entries).

Sub-pathway: L-arginine from L-ornithine and carbamoyl phosphate
Step 3 of 3: argininosuccinate lyase (EC 4.3.2.1). Genes: BCR38DRAFT_485638 (A0A1Y2DYV5)
  2-(N(omega)-L-arginino)succinate = fumarate + L-arginine [RHEA:24020]

Sub-pathway: N(2)-acetyl-L-ornithine from L-glutamate
Step 1 of 4: amino-acid N-acetyltransferase (EC 2.3.1.1). Genes: BCR38DRAFT_341187 (A0A1Y2E044)
  L-glutamate + acetyl-CoA = N-acetyl-L-glutamate + CoA + H(+) [RHEA:24292]
Step 1 of 4: amino-acid N-acetyltransferase (EC 2.3.1.1); glutamate N-acetyltransferase (EC 2.3.1.35). Genes: BCR38DRAFT_7937 (A0A1Y2EIB1)
  L-glutamate + acetyl-CoA = N-acetyl-L-glutamate + CoA + H(+) [RHEA:24292]
  N(2)-acetyl-L-ornithine + L-glutamate = N-acetyl-L-glutamate + L-ornithine [RHEA:15349]

Not placed at a step:
Other members. Genes: BCR38DRAFT_414678 (A0A1Y2DBW7), BCR38DRAFT_427824 (A0A1Y2E7Y2), BCR38DRAFT_415747 (A0A1Y2EII3)

Pathway: L-arginine biosynthesis (amino-acid biosynthesis) in Pseudomassariella vexata.
